Carbohydrate-active enzymes of one genome, by CAZy family (locus or protein name [GenBank protein]).
Glycoside Hydrolases (GH) in 31 proteins; GlycosylTransferases (GT) in 49 proteins; Polysaccharide Lyases (PL) in 1 proteins; Carbohydrate Esterases (CE) in 10 proteins; Auxiliary Activitys (AA) in 2 proteins; Carbohydrate-Binding Modules (CBM) in 17 proteins

GH1 (1): C3Y97_19520 [QCC41907.1]
GH4 (1): C3Y97_26910 [QCC43283.1]
GH5 (1): C3Y97_17925 [QCC41610.1]
GH8 (1): C3Y97_13295 [QCC40773.1]
GH13 (5): C3Y97_06005 [QCC39438.1]; C3Y97_20820 [QCC42157.1]; C3Y97_02205 [QCC38768.1]; C3Y97_17685 [QCC41568.1]; C3Y97_03335 (TreC) [QCC38968.1]
GH18 (1): C3Y97_19340 [QCC41872.1]
GH18+CBM2 (1): C3Y97_02280 [QCC38782.1]
GH18+CE4+GT2 (1): C3Y97_17385 [QCC41515.1]
GH23 (2): C3Y97_12370 [QCC40618.1]; C3Y97_08520 [QCC39913.1]
GH25 (4): C3Y97_19145 [QCC41836.1]; C3Y97_17480 [QCC41529.1]; C3Y97_11370 [QCC40437.1]; C3Y97_14025 [QCC40908.1]
GH32 (1): C3Y97_04090 [QCC39090.1]
GH73 (2): C3Y97_04730 [QCC39208.1]; C3Y97_12385 [QCC40621.1]
GH113 (1): C3Y97_16460 [QCC41350.1]
GH126 (1): C3Y97_26980 [QCC43297.1]
GH170 (3): C3Y97_04435 [QCC39154.1]; C3Y97_04255 [QCC39121.1]; C3Y97_04285 [QCC39126.1]
GT1 (3): C3Y97_10280 [QCC40235.1]; C3Y97_13055 [QCC40734.1]; C3Y97_13905 [QCC40886.1]
GT2 (9): C3Y97_28075 [QCC43505.1]; C3Y97_27250 [QCC43347.1]; C3Y97_28090 [QCC43508.1]; C3Y97_27080 [QCC43314.1]; C3Y97_08165 [QCC39845.1]; C3Y97_06285 [QCC39489.1]; C3Y97_11140 [QCC40392.1]; C3Y97_06260 [QCC39486.1]; C3Y97_17400 [QCC41518.1]
GT2+GT2 (6): C3Y97_15030 [QCC43662.1]; C3Y97_02605 [QCC38843.1]; C3Y97_09615 [QCC40114.1]; C3Y97_15035 [QCC41096.1]; C3Y97_02590 [QCC38840.1]; C3Y97_15015 [QCC41093.1]
GT4 (6): C3Y97_24710 [QCC42891.1]; C3Y97_27275 (fragment) [QCC43352.1]; C3Y97_27245 [QCC43346.1]; C3Y97_28040 [QCC43499.1]; C3Y97_07875 (BshA) [QCC39793.1]; C3Y97_08170 [QCC39846.1]
GT4+GT2 (1): C3Y97_01695 [QCC38672.1]
GT5 (1): C3Y97_25280 [QCC43733.1]
GT26 (2): C3Y97_28035 [QCC43498.1]; C3Y97_14275 [QCC40954.1]
GT28 (4): C3Y97_22070 [QCC42391.1]; C3Y97_20275 (MurG) [QCC43702.1]; C3Y97_19460 [QCC41895.1]; C3Y97_02625 [QCC38847.1]
GT35 (1): C3Y97_25275 [QCC43000.1]
GT51 (6): C3Y97_27810 [QCC43453.1]; C3Y97_05630 [QCC39368.1]; C3Y97_11430 [QCC40448.1]; C3Y97_02875 [QCC38879.1]; C3Y97_07470 [QCC39714.1]; C3Y97_07950 [QCC39808.1]
GT102 (1): C3Y97_11145 [QCC40393.1]
GT119 (4): C3Y97_20280 [QCC42054.1]; C3Y97_20470 [QCC42090.1]; C3Y97_21570 [QCC42298.1]; C3Y97_06255 [QCC39485.1]
GT121 (1): C3Y97_08160 [QCC39844.1]
GTnc (1): C3Y97_27260 [QCC43349.1]
GTnc+GTnc (1): C3Y97_17870 [QCC41602.1]
PLnc (1): C3Y97_27265 [QCC43350.1]
CE4 (7): C3Y97_26885 [QCC43278.1]; C3Y97_18840 (PdaB) [QCC41782.1]; C3Y97_02485 (PdaA) [QCC38822.1]; C3Y97_09705 [QCC40131.1]; C3Y97_15885 [QCC41249.1]; C3Y97_19750 [QCC41952.1]; C3Y97_00880 (PdaB) [QCC38553.1]
CE9 (1): C3Y97_21030 (NagA) [QCC43709.1]
CE14 (1): C3Y97_07870 (Bshb1) [QCC39792.1]
AA10 (1): C3Y97_14055 [QCC40913.1]
AA10+CBM5 (1): C3Y97_13900 [QCC40885.1]
CBM5 (1): C3Y97_16355 [QCC41332.1]
CBM32 (1): C3Y97_12155 [QCC40579.1]
CBM34+GH13 (1): C3Y97_20815 [QCC42156.1]
CBM41+CBM48+GH13 (1): C3Y97_13590 (PulA) [QCC40828.1]
CBM48+GH13 (1): C3Y97_25295 [QCC43003.1]
CBM50 (4): C3Y97_22950 [QCC42561.1]; C3Y97_23110 (SpoviD) [QCC42593.1]; C3Y97_07625 [QCC39745.1]; C3Y97_07590 [QCC39738.1]
CBM50+CBM50 (1): C3Y97_19535 [QCC41910.1]
CBM50+CBM50+GH18 (1): C3Y97_18785 [QCC41771.1]
CBM68+CBM48+GH13 (1): C3Y97_24420 (PulA) [QCC42839.1]
CBM92 (1): C3Y97_17920 (fragment) [QCC41609.1]

The entry described above is Bacillus sp. DU-106.